# Sulfur metabolism - Tetrapisispora phaffii
KEGG pathway tpf00920
Organism: Tetrapisispora phaffii (Eukaryotes > Fungi > Ascomycetes > Saccharomycetes)
Genes are placed on KEGG's reference pathway by orthology. The organism may not use every step.
Class: Metabolism > Energy metabolism

[Assimilatory sulfate reduction, sulfate => H2S (module M00176, complete in this genome)]
1. Sulfate <=> Adenylyl sulfate. ATP + Sulfate <=> Diphosphate + Adenylyl sulfate (R00529, EC 2.7.7.4). Catalysed by sulfate adenylyltransferase: TPHA0A04730 (TPHA_0A04730).
2. Adenylyl sulfate => 3'-Phosphoadenylyl sulfate. ATP + Adenylyl sulfate <=> ADP + 3'-Phosphoadenylyl sulfate (R00509, EC 2.7.1.25). Catalysed by adenylylsulfate kinase: TPHA0C04100 (TPHA_0C04100).
3. 3'-Phosphoadenylyl sulfate => Sulfite. Thioredoxin + 3'-Phosphoadenylyl sulfate <=> Thioredoxin disulfide + Sulfite + Adenosine 3',5'-bisphosphate (R02021, EC 1.8.4.8). Catalysed by phosphoadenosine phosphosulfate reductase: TPHA0G00330 (TPHA_0G00330).
4. Sulfite <=> Hydrogen sulfide. Hydrogen sulfide + 3 NADP+ + 3 H2O <=> Sulfite + 3 NADPH + 3 H+ (R00858, EC 1.8.1.2). Catalysed by sulfite reductase (NADPH) flavoprotein alpha-component: TPHA0C01450 (TPHA_0C01450); sulfite reductase (NADPH) hemoprotein beta-component: TPHA0L00200 (TPHA_0L00200).

[Further reactions]
* O-Acetyl-L-serine + Hydrogen sulfide => L-Cysteine. O-Acetyl-L-serine + Hydrogen sulfide <=> L-Cysteine + Acetate (R00897, EC 2.5.1.47). Catalysed by cysteine synthase: TPHA0F00890 (TPHA_0F00890); O-acetylhomoserine/O-acetylserine sulfhydrylase: TPHA0F00420 (TPHA_0F00420).
* Sulfate <=> Adenylyl sulfate. ADP + Sulfate <=> Orthophosphate + Adenylyl sulfate (R00530, EC 2.7.7.5). Catalysed by sulfate adenylyltransferase (ADP) / ATP adenylyltransferase: TPHA0B04890 (TPHA_0B04890), TPHA0E03900 (TPHA_0E03900).
* 3'-Phosphoadenylyl sulfate => Adenylyl sulfate. 3'-Phosphoadenylyl sulfate + H2O <=> Adenylyl sulfate + Orthophosphate (R00508, EC 3.1.3.7). Catalysed by 3'(2'), 5'-bisphosphate nucleotidase: TPHA0M00340 (TPHA_0M00340).
* O-Succinyl-L-homoserine + Hydrogen sulfide => Succinate + L-Homocysteine. O-Succinyl-L-homoserine + Hydrogen sulfide <=> L-Homocysteine + Succinate (R01288, EC 2.5.1.48). Catalysed by cystathionine gamma-synthase: TPHA0L00330 (TPHA_0L00330).
* Thiosulfate => Sulfite. Thiosulfate + Cyanide ion <=> Sulfite + Thiocyanate (R01931, EC 2.8.1.1). Catalysed by thiosulfate/3-mercaptopyruvate sulfurtransferase: TPHA0D01360 (TPHA_0D01360).
* L-Homoserine => O-Succinyl-L-homoserine. Succinyl-CoA + L-Homoserine <=> CoA + O-Succinyl-L-homoserine (R01777, EC 2.3.1.46). Catalysed by homoserine O-acetyltransferase/O-succinyltransferase: TPHA0B04610 (TPHA_0B04610).

[Modules complete in this genome]
* Assimilatory sulfate reduction, sulfate => H2S (M00176)
